A KEGG organism pathway
Organism: Shewanella woodyi (Prokaryotes > Bacteria > other Gammaproteobacteria > Shewanella)
Projected from a reference pathway through KEGG orthologs, so not all of it need apply to this organism.

## Genes
Swoo_0557: peptidase M4 thermolysin [K08604; EC 3.4.24.25]
Swoo_3129: peptidase M4 thermolysin [K08604; EC 3.4.24.25]
Swoo_3879: N-acetylglucosamine-binding protein A [K21712]

The pathway described above: Vibrio cholerae infection - Shewanella woodyi
KEGG pathway swd05110
Class: Human Diseases > Infectious disease: bacterial
